Pathway: Carbon fixation in photosynthetic organisms - Pseudoxanthomonas japonensis
KEGG pathway pjp00710
Organism: Pseudoxanthomonas japonensis (Prokaryotes > Bacteria > other Gammaproteobacteria > Pseudoxanthomonas)
Projected from a reference pathway through KEGG orthologs, so not all of it need apply to this organism.
Only part of this genome's gene assignments is listed here.
Class: Metabolism > Energy metabolism

## CAM (Crassulacean acid metabolism), dark (module M00168, complete in this genome)
1) Phosphoenolpyruvate + CO2 => Oxaloacetate. Orthophosphate + Oxaloacetate <=> H2O + Phosphoenolpyruvate + CO2 (R00345, EC 4.1.1.31). Catalysed by phosphoenolpyruvate carboxylase: ppc (LAG73_02195).
2) Oxaloacetate => (S)-Malate. (S)-Malate + NAD+ <=> Oxaloacetate + NADH + H+ (R00342, EC 1.1.1.37). Catalysed by malate dehydrogenase: LAG73_12445.

## Reductive pentose phosphate cycle (Calvin cycle) (module M00165, partly present)
1) CO2 + D-Ribulose 1,5-bisphosphate => 3-Phospho-D-glycerate. Reaction R00024.
2) 3-Phospho-D-glycerate => 3-Phospho-D-glyceroyl phosphate. ATP + 3-Phospho-D-glycerate <=> ADP + 3-Phospho-D-glyceroyl phosphate (R01512, EC 2.7.2.3). Catalysed by phosphoglycerate kinase: LAG73_01940.
3) 3-Phospho-D-glyceroyl phosphate => D-Glyceraldehyde 3-phosphate. D-Glyceraldehyde 3-phosphate + Orthophosphate + NAD+ <=> 3-Phospho-D-glyceroyl phosphate + NADH + H+ (R01061, EC 1.2.1.12). Catalysed by glyceraldehyde 3-phosphate dehydrogenase (phosphorylating): gap (LAG73_01925).
4) D-Glyceraldehyde 3-phosphate <=> Glycerone phosphate (R01015, EC 5.3.1.1). Catalysed by triosephosphate isomerase (TIM): tpiA (LAG73_05110).
5) D-Glyceraldehyde 3-phosphate + Glycerone phosphate => D-Fructose 1,6-bisphosphate. D-Fructose 1,6-bisphosphate <=> Glycerone phosphate + D-Glyceraldehyde 3-phosphate (R01068, EC 4.1.2.13). Catalysed by fructose-bisphosphate aldolase, class I: LAG73_01960.
6) D-Fructose 1,6-bisphosphate => D-Fructose 6-phosphate. D-Fructose 1,6-bisphosphate + H2O <=> D-Fructose 6-phosphate + Orthophosphate (R00762, EC 3.1.3.11). Catalysed by fructose-1,6-bisphosphatase I: LAG73_17520.
7) D-Fructose 6-phosphate + D-Glyceraldehyde 3-phosphate <=> D-Erythrose 4-phosphate + D-Xylulose 5-phosphate (R01067, EC 2.2.1.1). Catalysed by transketolase: tkt (LAG73_01875).
8) D-Erythrose 4-phosphate + Glycerone phosphate => Sedoheptulose 1,7-bisphosphate. Sedoheptulose 1,7-bisphosphate <=> Glycerone phosphate + D-Erythrose 4-phosphate (R01829, EC 4.1.2.13). Catalysed by fructose-bisphosphate aldolase, class I: LAG73_01960.
9) From the product of step 7: D-Erythrose 4-phosphate + D-Fructose 6-phosphate => Sedoheptulose 7-phosphate + D-Glyceraldehyde 3-phosphate. Sedoheptulose 7-phosphate + D-Glyceraldehyde 3-phosphate <=> D-Erythrose 4-phosphate + D-Fructose 6-phosphate (R08575, EC 2.2.1.2). Catalysed by transaldolase: LAG73_13010.
10) From the product of step 8: Sedoheptulose 1,7-bisphosphate => Sedoheptulose 7-phosphate. Reaction R01845.
11) Sedoheptulose 7-phosphate + D-Glyceraldehyde 3-phosphate <=> D-Ribose 5-phosphate + D-Xylulose 5-phosphate (R01641, EC 2.2.1.1). Catalysed by transketolase: tkt.
12) D-Ribose 5-phosphate <=> D-Ribulose 5-phosphate (R01056, EC 5.3.1.6). Catalysed by ribose 5-phosphate isomerase A: rpiA (LAG73_01655).
13) From the product of step 11: D-Xylulose 5-phosphate => D-Ribulose 5-phosphate. D-Ribulose 5-phosphate <=> D-Xylulose 5-phosphate (R01529, EC 5.1.3.1). Catalysed by ribulose-phosphate 3-epimerase: rpe (LAG73_14330).
14) D-Ribulose 5-phosphate => D-Ribulose 1,5-bisphosphate. Reaction R01523.

## Further reactions
* (S)-Malate <=> Pyruvate + CO2. (S)-Malate + NADP+ <=> Pyruvate + CO2 + NADPH + H+ (R00216, EC 1.1.1.40). Catalysed by malate dehydrogenase (oxaloacetate-decarboxylating)(NADP+): LAG73_19230.

## Modules complete in this genome
* CAM (Crassulacean acid metabolism), dark (M00168)
